Organism: Haloquadratum walsbyi C23 DSM 16854 C23, genome GCF_000237865.1 (Euryarchaeota); 8 of 11 orthologous groups of one pathway present.

- Gdh, Glucose 1-dehydrogenase (COG1063; EC 1.1.1.47): HQRW_RS00735 (WP_014555056.1, 345 aa), HQRW_RS03645 (WP_014555508.1, 359 aa), HQRW_RS07655 (WP_014556149.1, 357 aa), HQRW_RS12215 (WP_049892114.1, 385 aa)
  (1) D-glucose + NADP(+) = D-glucono-1,5-lactone + NADPH + H(+). (2) D-glucose + NAD(+) = D-glucono-1,5-lactone + NADH + H(+)
- Gld, Glucose 1-dehydrogenase (COG2303; EC 1.1.5.9): HQRW_RS12980 (WP_014556953.1, 544 aa)
  a quinone + D-glucose = D-glucono-1,5-lactone + a quinol
- Gnl, Gluconolactonase (COG3386; EC 3.1.1.17): HQRW_RS04985 (WP_014555712.1, 339 aa)
  D-glucono-1,5-lactone + H2O = D-gluconate + H(+)
- Gad, Gluconate dehydratase (COG4948; EC 4.2.1.39): HQRW_RS04720 (WP_014555673.1, 363 aa), HQRW_RS05500 (WP_014555803.1, 347 aa), HQRW_RS07480 (WP_014556117.1, 412 aa)
  D-gluconate = 2-dehydro-3-deoxy-D-gluconate + H2O
- CutA, Glyceraldehyde dehydrogenase large chain (COG1529; EC 1.2.99.8): HQRW_RS05135 (WP_014555738.1, 824 aa), HQRW_RS05590 (WP_014555819.1, 794 aa)
  D-glyceraldehyde + A + H2O = (R)-glycerate + AH2 + H(+)
- CutB, Glyceraldehyde dehydrogenase medium chain (COG1319; EC 1.2.99.8): HQRW_RS05125 (WP_014555736.1, 300 aa), HQRW_RS05595 (WP_014555820.1, 291 aa)
  D-glyceraldehyde + A + H2O = (R)-glycerate + AH2 + H(+)
- CutC, Glyceraldehyde dehydrogenase small chain (COG2080; EC 1.2.99.8): HQRW_RS05130 (WP_014555737.1, 177 aa), HQRW_RS05585 (WP_014555818.1, 160 aa)
  D-glyceraldehyde + A + H2O = (R)-glycerate + AH2 + H(+)
- GckA, Glycerate 2-kinase (COG2379; EC 2.7.1.165): HQRW_RS03675 (WP_014555511.1, 460 aa)
  (R)-glycerate + ATP = (2R)-2-phosphoglycerate + ADP + H(+)
Not found in this genome: GntK (COG3265), GntF (COG1070), GarK (COG1929)

Pathway or system: Non-phosphorylated Entner-Doudoroff pathway.
